Cell cycle organisation > mitosis and meiosis > metaphase to anaphase transition > Anaphase-Promoting Complex/Cyclosome (APC/C)-dependent ubiquitination > APC/C E3 ubiquitin protein ligase complex > arc lamp subcomplex
Capsicum annuum, MapMan bin assignment (PLAZA 5.0)

Identifier: 13.3.3.1.1.2
Parent bin: Cell cycle organisation > mitosis and meiosis > metaphase to anaphase transition > Anaphase-Promoting Complex/Cyclosome (APC/C)-dependent ubiquitination > APC/C E3 ubiquitin protein ligase complex
Child terms with annotated genes: Cell cycle organisation > mitosis and meiosis > metaphase to anaphase transition > Anaphase-Promoting Complex/Cyclosome (APC/C)-dependent ubiquitination > APC/C E3 ubiquitin protein ligase complex > arc lamp subcomplex > component APC3 (2); Cell cycle organisation > mitosis and meiosis > metaphase to anaphase transition > Anaphase-Promoting Complex/Cyclosome (APC/C)-dependent ubiquitination > APC/C E3 ubiquitin protein ligase complex > arc lamp subcomplex > component APC6 (1); Cell cycle organisation > mitosis and meiosis > metaphase to anaphase transition > Anaphase-Promoting Complex/Cyclosome (APC/C)-dependent ubiquitination > APC/C E3 ubiquitin protein ligase complex > arc lamp subcomplex > component APC7 (1); Cell cycle organisation > mitosis and meiosis > metaphase to anaphase transition > Anaphase-Promoting Complex/Cyclosome (APC/C)-dependent ubiquitination > APC/C E3 ubiquitin protein ligase complex > arc lamp subcomplex > component APC8 (1)

Cell cycle organisation > mitosis and meiosis > metaphase to anaphase transition > Anaphase-Promoting Complex/Cyclosome (APC/C)-dependent ubiquitination > APC/C E3 ubiquitin protein ligase complex > arc lamp subcomplex > component APC3 (2):
- CAN.G303.59
- CAN.G165.27

Cell cycle organisation > mitosis and meiosis > metaphase to anaphase transition > Anaphase-Promoting Complex/Cyclosome (APC/C)-dependent ubiquitination > APC/C E3 ubiquitin protein ligase complex > arc lamp subcomplex > component APC6 (1):
CAN.G443.5

Cell cycle organisation > mitosis and meiosis > metaphase to anaphase transition > Anaphase-Promoting Complex/Cyclosome (APC/C)-dependent ubiquitination > APC/C E3 ubiquitin protein ligase complex > arc lamp subcomplex > component APC7 (1):
CAN.G223.20

Cell cycle organisation > mitosis and meiosis > metaphase to anaphase transition > Anaphase-Promoting Complex/Cyclosome (APC/C)-dependent ubiquitination > APC/C E3 ubiquitin protein ligase complex > arc lamp subcomplex > component APC8 (1):
CAN.G853.25
